Organism: Plesiomonas shigelloides MS-17-188, genome GCF_003019855.1 (Gammaproteobacteria); 2 of 2 orthologous groups of one pathway present.

- AceA, Isocitrate lyase (COG2224; EC 4.1.3.1): C7R88_RS07890 (WP_010862448.1, 436 aa)
- AceB, Malate synthase (COG2225; EC 2.3.3.9): C7R88_RS07895 (WP_106911311.1, 536 aa)

Pathway or system: TCA cycle, glyoxylate bypass.
